Organism: Triticum aestivum
Source: MapMan bin assignment (PLAZA 5.0)

Component Pex2 (3):
LOC123157225, LOC123147392, LOC123165933

Component Pex10 (2):
LOC123187976, LOC123052118

MapMan bin: Protein translocation > peroxisome > importomer translocation system > receptor polyubiquitination system
Identifier: 23.4.1.4
Parent bin: Protein translocation > peroxisome > importomer translocation system
Child terms with annotated genes: Protein translocation > peroxisome > importomer translocation system > receptor polyubiquitination system > component Pex2 (3); Protein translocation > peroxisome > importomer translocation system > receptor polyubiquitination system > component Pex10 (2)
